Path2Models BMID000000140496: Glycosphingolipid biosynthesis - lacto and neolacto series
Organism: Ciona intestinalis
4 reactions and 2 genes.
The model assigns no subsystems; reactions are grouped by the KEGG pathway of their KEGG reaction, so a group may be only a fragment of its pathway. Arrows are two-way because the pipeline did not curate directions.

1. MNXR59983_i, EC 2.4.1.149
   UDP + MNXM9255 <=> MNXM4137 + UDP-N-acetyl-alpha-D-glucosamine(2-)  (intracellular)
   Genes: LOC100186927

2. MNXR60001_i, EC 2.4.1.-
   UDP + MNXM4137 <=> N-acetyl-beta-D-glucosaminyl-(1->3)-beta-D-galactosyl-(1->4)-N-acetyl-beta-D-glucosaminyl-(1->3)-beta-D-galactosyl-(1->4)-beta-D-glucosyl-(1<->1)-ceramide + UDP-alpha-D-galactose  (intracellular)
   Genes: LOC100175041

3. UDP-N-acetyl-D-glucosamine:beta-D-galactosyl-1,4-N-acetyl-beta-D-glucosaminyl-1,3-beta-D-galactosyl-1,4-beta-D-glucosylceramide beta-1,3-acetylglucosaminyltransferase, EC 2.4.1.149, 2.4.1.163
   H(+) + UDP + N-acetyl-beta-D-glucosaminyl-(1->3)-beta-D-galactosyl-(1->4)-N-acetyl-beta-D-glucosaminyl-(1->3)-beta-D-galactosyl-(1->4)-beta-D-glucosyl-(1<->1)-ceramide <=> beta-D-galactosyl-(1->4)-N-acetyl-beta-D-glucosaminyl-(1->3)-beta-D-galactosyl-(1->4)-beta-D-glucosyl-(1<->1)-ceramide + UDP-N-acetyl-alpha-D-glucosamine(2-)  (intracellular)
   Genes: LOC100186927

4. UDPgalactose:N-acetyl-D-glucosaminyl-1,3-D-galactosyl-1,4-D-glucosylceramide beta-D-galactosyltransferase, EC 2.4.1.-, 2.4.1.86
   H(+) + beta-D-galactosyl-(1->4)-N-acetyl-beta-D-glucosaminyl-(1->3)-beta-D-galactosyl-(1->4)-beta-D-glucosyl-(1<->1)-ceramide + UDP <=> N-acetyl-beta-D-glucosaminyl-(1->3)-beta-D-galactosyl-(1->4)-beta-D-glucosyl-(1<->1)-ceramide + UDP-alpha-D-galactose  (intracellular)
   Genes: LOC100175041

Genes: LOC100186927, LOC100175041